One subsystem of AGORA2 Stenotrophomonas maltophilia Ab55555, a genome-scale metabolic model of Stenotrophomonas maltophilia Ab55555, version 2.01: 31 reactions and 43 genes.

- 2-Hydroxy-3-keto-5-methylthiopentenyl-1-phosphate -> 2,3-diketo-5-methylthio-1-phosphopentane in the cytosol. 2-Hydroxy-3-keto-5-methylthiopentenyl-1-phosphate isomerase (EC 5.3.2.5), encoded by A1OC_RS11435. MetaNetX MNXR20759.
- 2,3-diketo-5-methylthio-1-phosphopentane + Water -> 1,2-Dihydroxy-5-(Methylthio)Pent-1-En-3-One + proton + hydrogenphosphate in the cytosol. Acireductone Synthase (Homo Sapiens), encoded by A1OC_RS11435. MetaNetX MNXR71471.
- 1,2-Dihydroxy-5-(Methylthio)Pent-1-En-3-One + O2 -> 2-keto-4-methylthiobutyrate + Formate + proton in the cytosol. Acireductone Dixoygenase 1 (Homo Sapiens), encoded by A1OC_RS11430. MetaNetX MNXR81721.
- 2-keto-4-methylthiobutyrate + L-glutamate -> 2-Oxoglutarate + L-methionine in the cytosol. 2-keto-4-methylthiobutyrate transamination (EC 2.6.1.5, 2.6.1.57), encoded by A1OC_RS07120. KEGG R07396; MetaNetX MNXR95923.
- 2-Oxoglutarate + L-cysteine <-> L-glutamate + 3-mercaptopyruvate in the cytosol. Cysteine Transaminase (EC 2.6.1.1, 2.6.1.3), encoded by WP_032965559.1. KEGG R00896; MetaNetX MNXR96990.
- 3-mercaptopyruvate + Sulfite -> Pyruvate + thiosulfate(2-) in the cytosol. 3-Mercaptopyruvate:Cyanide Sulfurtransferase (EC 2.8.1.2), encoded by A1OC_RS01365 or WP_005411515.1. Rhea 21743; KEGG R03105.
- 3-Sulfolactate <-> proton + Pyruvate + Sulfite in the cytosol. 3-sulfolactate bisulfite-lyase, encoded by WP_005411113.1 or A1OC_RS14465 or A1OC_RS03260.
- O-Acetyl-L-homoserine + Reduced thioredoxin + thiosulfate(2-) <-> Acetate + proton + L-homocysteine + Sulfite + Oxidized thioredoxin in the cytosol. O-Acetyl-L-homoserine acetate-lyase (EC 2.5.1.49), encoded by A1OC_RS04940. MetaNetX MNXR93985.
- O-Acetyl-L-serine + Reduced thioredoxin + thiosulfate(2-) <-> Acetate + L-cysteine + proton + Sulfite + Oxidized thioredoxin in the cytosol. cysteine synthase (Thiosulfate) (EC 2.5.1.47), encoded by A1OC_RS04635 or WP_005411112.1 or A1OC_RS03265. MetaNetX MNXR82091.
- L-cysteine + Water -> Hydrogen sulfide + Ammonium + Pyruvate in the cytosol. Cysteine Desulfhydrase (EC 4.4.1.1), encoded by A1OC_RS19265 or WP_005407966.1. MetaNetX MNXR82085.
- O-Acetyl-L-homoserine + Hydrogen sulfide -> Acetate + proton + L-homocysteine in the cytosol. O-acetylhomoserine (thiol)-lyase (EC 2.5.1.49), encoded by 1183154.3.3411.peg. MetaNetX MNXR30666.
- S-Adenosyl-L-homocysteine + Water <-> Adenosine + L-homocysteine in the cytosol. Adenosylhomocysteinase (EC 3.3.1.1), encoded by (A1OC_RS11405 or A1OC_RS18595 or WP_004154241.1) or (WP_005409709.1 or A1OC_RS17610). MetaNetX MNXR578.
- L-homocysteine + L-serine -> L-cystathionine + Water in the cytosol. Cystathionine Beta-Synthase (EC 4.2.1.22), encoded by 1183154.3.3471_5.peg or 1183154.3.3764_7.peg or 1183154.3.493_8.peg. Rhea 10115; KEGG R01290; MetaNetX MNXR97019.
- L-cystathionine + Water -> 2-Oxobutanoate + L-cysteine + Ammonium in the cytosol. Cystathionine G-Lyase (EC 4.4.1.1), encoded by A1OC_RS19265. Rhea 14008; KEGG R01001; MetaNetX MNXR97012.
- O-Acetyl-L-homoserine + L-cysteine -> Acetate + L-cystathionine + proton in the cytosol. O-Acetyl-L-homoserine succinate-lyase (adding cysteine) (EC 2.5.1.48), encoded by 1183154.3.3315.peg. MetaNetX MNXR79604.
- L-cysteine + O-Succinyl-L-homoserine <-> L-cystathionine + proton + Succinate in the cytosol. O-succinylhomoserine lyase reversible (EC 4.2.99.9), encoded by A1OC_RS05410 or K7574_RS15780. MetaNetX MNXR15065.
- 5-Methyltetrahydrofolate + L-homocysteine <-> proton + L-methionine + 5,6,7,8-Tetrahydrofolate in the cytosol. 5-MethyltetrahydrofolateL-homocysteine S-methyltransferase (EC 2.1.1.13), encoded by WP_005410252.1 or A1OC_RS07550 or WP_005410253.1 or A1OC_RS07545. MetaNetX MNXR3495.
- ATP + Water + L-methionine -> S-Adenosyl-L-methionine + hydrogenphosphate + Diphosphate in the cytosol. Methionine Adenosyltransferase (EC 2.5.1.6), encoded by A1OC_RS18580. Rhea 21083; KEGG R00177; MetaNetX MNXR101407.
- 5 Methyltetrahydropteroyltri L glutamate + S-Adenosyl-L-homocysteine + proton <-> S-Adenosyl-L-methionine + Tetrahydropteroyltri L glutamate in the cytosol. Methyltransferase (EC 2.1.1.-), encoded by A1OC_RS10060 or K7574_RS10735. MetaNetX MNXR29256.
- S-Adenosyl-L-methionine + myo-inositol <-> 1-O-Methyl-myo-inositol + S-Adenosyl-L-homocysteine + proton in the cytosol. S-Adenosyl-L-methionine:myo-inositol 1-O-methyltransferase, encoded by WP_005411686.1.
- S-Adenosyl-L-methionine + Nalpha,Nalpha-Dimethyl-L-histidine <-> S-Adenosyl-L-homocysteine + proton + Nalpha,Nalpha,Nalpha-Trimethyl-L-histidine in the cytosol. S-Adenosyl-L-methionine:Nalpha,Nalpha-dimethyl-L-histidine Nalpha-methyltransferase, encoded by WP_005411686.1.
- 3 S-Adenosyl-L-methionine <-> 3 5-Methylthioadenosine + 4 proton + Nicotianamine in the cytosol. S-adenosyl-L-methionine:S-adenosyl-L-methionine 3-amino-3-carboxypropyltransferase, encoded by A1OC_RS04635 or WP_005411112.1 or A1OC_RS03265.
- L-Methionine Sulfoxide + Reduced thioredoxin <-> Water + L-methionine + Oxidized thioredoxin in the cytosol. L-methionine-S-oxide reductase, reversible (EC 1.8.4.13, 1.8.4.14), encoded by A1OC_RS18310 or A1OC_RS01775 or A1OC_RS19375. MetaNetX MNXR83306.
- 5 Methyltetrahydropteroyltri L glutamate + L-homocysteine -> L-methionine + Tetrahydropteroyltri L glutamate in the cytosol. 5 methyltetrahydropteroyltriglutamate homocysteine S methyltransferase (EC 2.1.1.14), encoded by 1183154.3.2355_18.peg. MetaNetX MNXR7613.
- O-Acetyl-L-serine + Hydrogen sulfide -> Acetate + L-cysteine + proton in the cytosol. cysteine synthase (EC 2.5.1.47), encoded by 1183154.3.3471_5.peg or 1183154.3.3764_7.peg or 1183154.3.493_8.peg. MetaNetX MNXR30965.
- Hydrogen sulfide + O-Succinyl-L-homoserine -> proton + L-homocysteine + Succinate in the cytosol. O-succinylhomoserine lyase (H2S), irreversible (EC 4.2.99.9), encoded by A1OC_RS04940. MetaNetX MNXR32404.
- 3-Mercaptolactate + Nicotinamide adenine dinucleotide <-> proton + 3-mercaptopyruvate + Nicotinamide adenine dinucleotide - reduced in the cytosol. 3-Mercaptolactate:NAD+ Oxidoreductase (EC 1.1.1.27), encoded by A1OC_RS08615. MetaNetX MNXR69411.
- hydrogen cyanide + 3-mercaptopyruvate -> proton + Pyruvate + thiocyanate in the cytosol. 3-Mercaptopyruvate Sulfurtransferase (EC 2.8.1.2), encoded by WP_005411515.1 or A1OC_RS01365. KEGG R03106; MetaNetX MNXR101422.
- Acetyl-CoA + L-homoserine <-> O-Acetyl-L-homoserine + Coenzyme A in the cytosol. homoserine O-trans-acetylase (EC 2.3.1.31), encoded by 1183154.3.2975.peg or 1183154.3.3316.peg. MetaNetX MNXR3046.
- Water + O-Succinyl-L-homoserine -> 2-Oxobutanoate + proton + Ammonium + Succinate in the cytosol. O-succinylhomoserine lyase (elimination), encoded by K7574_RS15780 or A1OC_RS05410.
- L-serine -> Ammonium + Pyruvate in the cytosol. L-Serine Ammonia-Lyase Ec:4.3.1.17, encoded by A1OC_RS05425 and A1OC_RS05425. MetaNetX MNXR84190.

Genes: A1OC_RS10060, K7574_RS10735, A1OC_RS11405, A1OC_RS18595, WP_004154241.1, WP_005409709.1, A1OC_RS17610, 1183154.3.3411.peg, A1OC_RS04940, WP_005411686.1, A1OC_RS04635, WP_005411112.1, A1OC_RS03265, A1OC_RS19265, WP_005407966.1, 1183154.3.3471_5.peg, 1183154.3.3764_7.peg, 1183154.3.493_8.peg, WP_032965559.1, A1OC_RS11430, A1OC_RS11435, A1OC_RS01365, WP_005411515.1, 1183154.3.2975.peg, 1183154.3.3316.peg, A1OC_RS08615, A1OC_RS18580, 1183154.3.3315.peg, A1OC_RS18310, A1OC_RS01775, A1OC_RS19375, WP_005410252.1, A1OC_RS07550, WP_005410253.1, A1OC_RS07545, 1183154.3.2355_18.peg, A1OC_RS05410, K7574_RS15780, WP_005411113.1, A1OC_RS14465, A1OC_RS03260, A1OC_RS07120, A1OC_RS05425

Subsystem: Methionine and cysteine metabolism